# Phytohormone action > salicylic acid

Organism: Oryza sativa ssp. indica
Source: MapMan bin assignment (PLAZA 5.0)

Phytohormone action > salicylic acid > biosynthesis (1):
OsR498G0917247300.01

Phytohormone action > salicylic acid > perception and signal transduction (3):
OsR498G0100328800.01, OsR498G0102060100.01, OsR498G0306749000.01

Phytohormone action > salicylic acid > conjugation and degradation (1):
- OsR498G0409147600.01

Phytohormone action > salicylic acid > transport (1):
OsR498G0202870600.01

Identifier: 11.8
Parent bin: Phytohormone action
Child terms with annotated genes: Phytohormone action > salicylic acid > biosynthesis (1); Phytohormone action > salicylic acid > perception and signal transduction (3); Phytohormone action > salicylic acid > conjugation and degradation (1); Phytohormone action > salicylic acid > transport (1)
